A KEGG organism pathway
Organism: Mycobacterium noviomagense (Prokaryotes > Bacteria > Actinomycetota > Mycobacterium)
Genes are placed on KEGG's reference pathway by orthology. The organism may not use every step.
Only part of this genome's gene assignments is listed here.

Reactions
L-Selenocysteine => L-Alanine + Hydrogen selenide. L-Selenocysteine + Reduced acceptor <=> Hydrogen selenide + L-Alanine + Acceptor (R03599, EC 4.4.1.16). Catalysed by cysteine desulfurase / selenocysteine lyase: csd (MNVI_37520).
Selenate => Adenylyl selenate. ATP + Selenate <=> Diphosphate + Adenylyl selenate (R04929, EC 2.7.7.4). Catalysed by sulfate adenylyltransferase subunit 2: cysD (MNVI_04130), MNVI_21610.
L-Selenocysteine => L-Selenocystathionine. O-Phosphorylhomoserine + L-Selenocysteine <=> L-Selenocystathionine + Orthophosphate (R04944, EC 2.5.1.48). Catalysed by cystathionine gamma-synthase: metB (MNVI_06420).
L-Selenocystathionine => Selenohomocysteine. L-Selenocystathionine + H2O <=> Selenohomocysteine + Ammonia + Pyruvate (R04941, EC 4.4.1.13). Catalysed by cysteine-S-conjugate beta-lyase: MNVI_04460.
Selenohomocysteine => L-Selenomethionine. Selenohomocysteine + 5-Methyltetrahydropteroyltri-L-glutamate <=> L-Selenomethionine + Tetrahydropteroyltri-L-glutamate (R09365, EC 2.1.1.13, 2.1.1.14). Catalysed by 5-methyltetrahydrofolate--homocysteine methyltransferase: metH (MNVI_43550); 5-methyltetrahydropteroyltriglutamate--homocysteine methyltransferase: metE (MNVI_05720).
L-Selenomethionine => Selenomethionyl-tRNA(Met). ATP + L-Selenomethionine + tRNA(Met) <=> AMP + Diphosphate + Selenomethionyl-tRNA(Met) (R04773, EC 6.1.1.10). Catalysed by methionyl-tRNA synthetase: metG (MNVI_07020).
L-Selenocysteine => L-Selenocystathionine. O-Succinyl-L-homoserine + L-Selenocysteine <=> L-Selenocystathionine + Succinate (R04946, EC 2.5.1.48). Catalysed by cystathionine gamma-synthase: metB.
Selenite => Hydrogen selenide. Hydrogen selenide + 3 NADP+ + 3 H2O <=> Selenite + 3 NADPH + 5 H+ (R03596, EC 1.8.1.9). Catalysed by thioredoxin reductase (NADPH): trxB (MNVI_17170), trx (MNVI_37660).
Methylselenic acid => Methaneselenol. 2 NADPH + 2 H+ + Methylselenic acid <=> 2 NADP+ + 2 H2O + Methaneselenol (R09372, EC 1.8.1.9). Catalysed by thioredoxin reductase (NADPH): trxB, trx.

This pathway is Selenocompound metabolism - Mycobacterium noviomagense.
KEGG pathway mnv00450
Class: Metabolism > Metabolism of other amino acids
